Organism: Phocaeicola massiliensis B84634 = Timone 84634 = DSM 17679 = JCM 13223. Proteins placed by automatic annotation (unreviewed entries).

Sub-pathway: 7,8-diaminononanoate from 8-amino-7-oxononanoate (SAM route)
Step 1 of 1: adenosylmethionine--8-amino-7-oxononanoate transaminase (EC 2.6.1.62). Genes: bioA (HMPREF1534_01518, U6RHK1)
  (8S)-8-amino-7-oxononanoate + S-adenosyl-L-methionine = S-adenosyl-4-methylsulfanyl-2-oxobutanoate + (7R,8S)-7,8-diammoniononanoate [RHEA:16861]

Sub-pathway: biotin from 7,8-diaminononanoate
Step 1 of 2: dethiobiotin synthase (EC 6.3.3.3). Genes: bioD (HMPREF1534_01514, U6RK15)
  (7R,8S)-7,8-diammoniononanoate + CO2 + ATP = (4R,5S)-dethiobiotin + ADP + phosphate + 3 H(+) [RHEA:15805]
  (7R,8S)-8-amino-7-(carboxyamino)nonanoate + ATP = (4R,5S)-dethiobiotin + ADP + phosphate + H(+) [RHEA:63684]
Step 2 of 2: biotin synthase (EC 2.8.1.6). Genes: bioB (HMPREF1534_01519, U6RK19)
  (4R,5S)-dethiobiotin + (sulfur carrier)-SH + 2 reduced [2Fe-2S]-[ferredoxin] + 2 S-adenosyl-L-methionine = (sulfur carrier)-H + biotin + 2 5'-deoxyadenosine + 2 L-methionine + 2 oxidized [2Fe-2S]-[ferredoxin] [RHEA:22060]

Not placed at a step:
Member: malonyl-[acyl-carrier protein] O-methyltransferase (EC 2.1.1.197). Genes: bioC (HMPREF1534_01515, U6RFZ4)
  malonyl-[ACP] + S-adenosyl-L-methionine = malonyl-[ACP] methyl ester + S-adenosyl-L-homocysteine [RHEA:17105]

Pathway: biotin biosynthesis (cofactor biosynthesis) in Phocaeicola massiliensis B84634 = Timone 84634 = DSM 17679 = JCM 13223.
